Organism: Musa acuminata
Source: MapMan bin assignment (PLAZA 5.0)

Genes assigned to this bin (1):
- Ma03_g33340

MapMan bin: Photosynthesis > photophosphorylation > photosystem II > photosynthetic acclimation > regulatory phosphorylation > phosphatase (PPH1/TAP38)
Identifier: 1.1.1.5.1.3
Parent bin: Photosynthesis > photophosphorylation > photosystem II > photosynthetic acclimation > regulatory phosphorylation
